Galactose metabolism in Pseudomonas indica

Class: Carbohydrate metabolism. Proteins placed by automatic annotation (unreviewed entries).

Member: UDP-glucose 4-epimerase (EC 5.1.3.2). Genes: SAMN05216186_112106 (A0A1G9G4Y0)
  UDP-alpha-D-glucose = UDP-alpha-D-galactose [RHEA:22168]
